Organism: Musa acuminata
Source: MapMan bin assignment (PLAZA 5.0)

Genes assigned to this bin (3):
- Ma07_g22000
- Ma08_g25160
- Ma10_g31530

MapMan bin: Photosynthesis > photorespiration > aminotransferase activities > serine-glyoxylate transaminase
Identifier: 1.3.3.2
Parent bin: Photosynthesis > photorespiration > aminotransferase activities
